# Cyanoamino acid metabolism - Rhodococcus antarcticus
KEGG pathway rant00460
Organism: Rhodococcus antarcticus (Prokaryotes > Bacteria > Actinomycetota > Rhodococcus)
Genes are placed on KEGG's reference pathway by orthology. The organism may not use every step.
Class: Metabolism > Metabolism of other amino acids

Reactions:
* Formamide => Ammonia. Formamide + H2O <=> Formate + Ammonia (R00524, EC 3.5.1.49). Catalysed by formamidase: RHODO2019_18370, RHODO2019_18390.
* L-Asparagine => L-Aspartate. L-Asparagine + H2O <=> L-Aspartate + Ammonia (R00485, EC 3.5.1.1). Catalysed by L-asparaginase: RHODO2019_13240.
* 3-Cyano-L-alanine => gamma-Glutamyl-beta-cyanoalanine. 3-Cyano-L-alanine + L-Glutamate <=> gamma-Glutamyl-beta-cyanoalanine + H2O (R03970, EC 2.3.2.2). Catalysed by gamma-glutamyltranspeptidase / glutathione hydrolase: RHODO2019_05870, RHODO2019_16050.
* 3-Aminopropiononitrile => gamma-Glutamyl-beta-aminopropiononitrile. 3-Aminopropiononitrile + L-Glutamate <=> gamma-Glutamyl-beta-aminopropiononitrile + H2O (R03971, EC 2.3.2.2). Catalysed by gamma-glutamyltranspeptidase / glutathione hydrolase: RHODO2019_05870, RHODO2019_16050.
* Dhurrin => (S)-4-Hydroxymandelonitrile. Dhurrin + H2O <=> (S)-4-Hydroxymandelonitrile + beta-D-Glucose (R10035, EC 3.2.1.21). Catalysed by beta-glucosidase: RHODO2019_09330.
* Glycine <=> L-Serine. 5,10-Methylenetetrahydrofolate + Glycine + H2O <=> Tetrahydrofolate + L-Serine (R00945, EC 2.1.2.1). Catalysed by glycine hydroxymethyltransferase: RHODO2019_03820.
* Prunasin => Mandelonitrile. Prunasin + H2O <=> Mandelonitrile + D-Glucose (R02558, EC 3.2.1.21). Catalysed by beta-glucosidase: RHODO2019_09330.
* Amygdalin => Prunasin. Prunasin + D-Glucose <=> Amygdalin + H2O (R02985, EC 3.2.1.21). Catalysed by beta-glucosidase: RHODO2019_09330.
* Lotaustralin => (2R)-2-Hydroxy-2-methylbutanenitrile. Lotaustralin + H2O <=> (2R)-2-Hydroxy-2-methylbutanenitrile + beta-D-Glucose (R10039, EC 3.2.1.21). Catalysed by beta-glucosidase: RHODO2019_09330.
* Linamarin => Acetone cyanohydrin. Linamarin + H2O <=> Acetone cyanohydrin + beta-D-Glucose (R10040, EC 3.2.1.21). Catalysed by beta-glucosidase: RHODO2019_09330.
